L-valine biosynthesis in Candidatus Omnitrophus magneticus

Class: Amino-acid biosynthesis. Proteins placed by automatic annotation (unreviewed entries).

Sub-pathway: L-valine from pyruvate
Step 1 of 4: acetolactate synthase (EC 2.2.1.6). Genes: OMAG_002011 (A0A0F0CPZ9), OMAG_002012 (A0A0F0CRM8), OMAG_000124 (A0A0F0CRT5)
  2 pyruvate + H(+) = (2S)-2-acetolactate + CO2 [RHEA:25249]
Step 2 of 4: ketol-acid reductoisomerase (NADP(+)) (EC 1.1.1.86); ketol-acid reductoisomerase [NAD(P)(+)] (EC 1.1.1.383). Genes: ilvC (OMAG_002013, A0A0F0CRF7)
  (2R)-2,3-dihydroxy-3-methylbutanoate + NADP(+) = (2S)-2-acetolactate + NADPH + H(+) [RHEA:22068]
  (2R,3R)-2,3-dihydroxy-3-methylpentanoate + NADP(+) = (S)-2-ethyl-2-hydroxy-3-oxobutanoate + NADPH + H(+) [RHEA:13493]
Step 3 of 4: dihydroxy-acid dehydratase (EC 4.2.1.9). Genes: ilvD (OMAG_002127, A0A0F0CL05)
  (2R)-2,3-dihydroxy-3-methylbutanoate = 3-methyl-2-oxobutanoate + H2O [RHEA:24809]
  (2R,3R)-2,3-dihydroxy-3-methylpentanoate = (S)-3-methyl-2-oxopentanoate + H2O [RHEA:27694]
Step 4 of 4: branched-chain-amino-acid transaminase (EC 2.6.1.42). Genes: ilvE (OMAG_001991, A0A0F0CQ42)
  L-isoleucine + 2-oxoglutarate = (S)-3-methyl-2-oxopentanoate + L-glutamate [RHEA:24801]
  L-leucine + 2-oxoglutarate = 4-methyl-2-oxopentanoate + L-glutamate [RHEA:18321]
  L-valine + 2-oxoglutarate = 3-methyl-2-oxobutanoate + L-glutamate [RHEA:24813]
